Peptidoglycan biosynthesis in Pseudidiomarina piscicola

Class: Cell wall biogenesis. Proteins placed by automatic annotation (unreviewed entries).

Member: D-alanine--D-alanine ligase (EC 6.3.2.4). Genes: ddlB (PSI9734_01411, A0A6S6WLV8)
  2 D-alanine + ATP = D-alanyl-D-alanine + ADP + phosphate + H(+) [RHEA:11224]
Member: UDP-N-acetylmuramate dehydrogenase (EC 1.3.1.98). Genes: murB (PSI9734_02261, A0A6S6WVV0)
  UDP-N-acetyl-alpha-D-muramate + NADP(+) = UDP-N-acetyl-3-O-(1-carboxyvinyl)-alpha-D-glucosamine + NADPH + H(+) [RHEA:12248]
Member: UDP-N-acetylmuramoyl-L-alanine--D-glutamate ligase (EC 6.3.2.9). Genes: murD (PSI9734_01407, A0A6S6WLM9)
  UDP-N-acetyl-alpha-D-muramoyl-L-alanine + D-glutamate + ATP = UDP-N-acetyl-alpha-D-muramoyl-L-alanyl-D-glutamate + ADP + phosphate + H(+) [RHEA:16429]
Member: UDP-N-acetylglucosamine 1-carboxyvinyltransferase (EC 2.5.1.7). Genes: murA (PSI9734_00971, A0A6S6WLE8)
  phosphoenolpyruvate + UDP-N-acetyl-alpha-D-glucosamine = UDP-N-acetyl-3-O-(1-carboxyvinyl)-alpha-D-glucosamine + phosphate [RHEA:18681]
Member: UDP-N-acetylmuramate--L-alanine ligase (EC 6.3.2.8). Genes: murC (PSI9734_01410, A0A6S6WMH2)
  UDP-N-acetyl-alpha-D-muramate + L-alanine + ATP = UDP-N-acetyl-alpha-D-muramoyl-L-alanine + ADP + phosphate + H(+) [RHEA:23372]
Member: UDP-N-acetylmuramoyl-L-alanyl-D-glutamate--2,6-diaminopimelate ligase (EC 6.3.2.13). Genes: murE (PSI9734_01404, A0A6S6WP50)
  UDP-N-acetyl-alpha-D-muramoyl-L-alanyl-D-glutamate + meso-2,6-diaminopimelate + ATP = UDP-N-acetyl-alpha-D-muramoyl-L-alanyl-gamma-D-glutamyl-meso-2,6-diaminopimelate + ADP + phosphate + H(+) [RHEA:23676]
Member: peptidoglycan glycosyltransferase (EC 2.4.99.28). Genes: mrdB (PSI9734_00181, A0A6S6WKY0), ftsW (PSI9734_01408, A0A6S6WNE0), mrcB (PSI9734_02033, A0A6S6WQJ0), mrcA (PSI9734_01831, A0A6S6WQS1)
  [GlcNAc-(1->4)-Mur2Ac(oyl-L-Ala-gamma-D-Glu-L-Lys-D-Ala-D-Ala)](n)-di-trans,octa-cis-undecaprenyl diphosphate + beta-D-GlcNAc-(1->4)-Mur2Ac(oyl-L-Ala-gamma-D-Glu-L-Lys-D-Ala-D-Ala)-di-trans,octa-cis-undecaprenyl diphosphate = [GlcNAc-(1->4)-Mur2Ac(oyl-L-Ala-gamma-D-Glu-L-Lys-D-Ala-D-Ala)](n+1)-di-trans,octa-cis-undecaprenyl diphosphate + di-trans,octa-cis-undecaprenyl diphosphate + H(+) [RHEA:23708]
Member: UDP-N-acetylmuramoyl-tripeptide--D-alanyl-D-alanine ligase (EC 6.3.2.10). Genes: murF (PSI9734_01405, A0A6S6WN70)
  D-alanyl-D-alanine + UDP-N-acetyl-alpha-D-muramoyl-L-alanyl-gamma-D-glutamyl-meso-2,6-diaminopimelate + ATP = UDP-N-acetyl-alpha-D-muramoyl-L-alanyl-gamma-D-glutamyl-meso-2,6-diaminopimeloyl-D-alanyl-D-alanine + ADP + phosphate + H(+) [RHEA:28374]
Member: phospho-N-acetylmuramoyl-pentapeptide-transferase (EC 2.7.8.13). Genes: mraY (PSI9734_01406, A0A6S6WJU0)
  UDP-N-acetyl-alpha-D-muramoyl-L-alanyl-gamma-D-glutamyl-meso-2,6-diaminopimeloyl-D-alanyl-D-alanine + di-trans,octa-cis-undecaprenyl phosphate = di-trans,octa-cis-undecaprenyl diphospho-N-acetyl-alpha-D-muramoyl-L-alanyl-D-glutamyl-meso-2,6-diaminopimeloyl-D-alanyl-D-alanine + UMP [RHEA:28386]
Member: undecaprenyldiphospho-muramoylpentapeptide beta-N-acetylglucosaminyltransferase (EC 2.4.1.227). Genes: murG (PSI9734_01409, A0A6S6WUR8)
  di-trans,octa-cis-undecaprenyl diphospho-N-acetyl-alpha-D-muramoyl-L-alanyl-D-glutamyl-meso-2,6-diaminopimeloyl-D-alanyl-D-alanine + UDP-N-acetyl-alpha-D-glucosamine = di-trans,octa-cis-undecaprenyl diphospho-[N-acetyl-alpha-D-glucosaminyl-(1->4)]-N-acetyl-alpha-D-muramoyl-L-alanyl-D-glutamyl-meso-2,6-diaminopimeloyl-D-alanyl-D-alanine + UDP + H(+) [RHEA:31227]
Other members. Genes: dacC (PSI9734_00178, A0A6S6WJ71), mrdA (PSI9734_00182, A0A6S6WKA4), murJ (PSI9734_01684, A0A6S6WNX5), ftsI (PSI9734_01403, A0A6S6WRQ4)
